Organism: Rattus norvegicus (translated from human by orthology)

Regulation collected from pathway and interaction resources:
1. Binding partners, no direction known: [this gene product] [HINT, HPRD, HuRI, IntAct; PMID 10876237, 25416956, 32296183]

Target: A6IR88
Identifier: A6IR88